nitric oxide biosynthesis II (mammals)

Organism: Carica papaya
Source: PapayaCyc enzyme list, placed on PMN pathways by enzyme name (computationally predicted pathway/genome database)

Identifier: PWY-4983
Synonyms: L-citrulline-NO cycle; L-citrulline-nitric oxide cycle
Pathway class: L-arginine Degradation; Nitric Oxide Biosynthesis; L-arginine Biosynthesis
Evidence in the reference record: computational

Summary (from the reference record of this pathway):
General background: The metabolism of L-arginine comprises various pathways that overlap and interconnect with each other such as the arginine biosynthesis II (acetyl cycle), urea cycle and the citrulline-nitric oxide cycle (this pathway). Nitric oxide (NO), the main product of this cycle, has been established for some time as a unique type of biological messenger in animal cells [PMID 17513437]. Moreover, also plants have been shown to produce NO in a variety of biochemical and chemical processes. NO has been reported to play an important role in signal transduction pathways and is included in such vital physiological responses as modulation of hormonal, wounding and defense responses, and regulation of cell death [PMID 11286923] [PMID 15231269]. About the pathway: The biosynthesis of NO in both plants and animals is primarily catalyzed by nitric oxide synthase (NOS). The debate whether or not NOS exists and operates in plants is ongoing. However, a nitric oxide synthase (AtNOS1) producing NO while converting L-arginine to citrulline has been identified and partially characterized in Arabidopsis thaliana [PMID 14526079]. Nevertheless, the controversies about the enzyme [PMID 17030145] demands further investigation to shed light on biosynthesis and regulation of NO production in plants. Argininosuccinate synthetase (ASS, EC 6.3.4.5) catalyses the condensation of citrulline and aspartate to form argininosuccinate, the immediate precursor of arginine. This enzyme has not yet been identified in Arabidopsis thaliana but the presence of argininosuccinate in Arabidopsis substantiates the existence of the reaction. The final step, the reversible conversion of argininosuccinate to arginate and fumarate catalyzed by the argininosuccinate lyase has been demonstrated in Arabidopsis; the enzyme was partially purified and characterized from Arabidopsis leaves [PMID 17651442]. This enzyme, together with argininosuccinate synthetase is also constituent of the arginine biosynthesis and the urea cycle indicating the complex regulation of these pathways in plants.

Reaction steps:
1. 2 L-arginine + 3 NADPH + H+ + 4 dioxygen => 2 L-citrulline + 2 nitric oxide + 3 NADP+ + 4 H2O (EC 1.14.13.39; NITRIC-OXIDE-SYNTHASE-RXN)
   enzyme: nitric oxide synthase, encoded by EVM.TU.SUPERCONTIG_3.330, EVM.TU.SUPERCONTIG_5.216, EVM.TU.SUPERCONTIG_119.93
   follows step 3
2. L-aspartate + L-citrulline + ATP => H+ + L-arginino-succinate + diphosphate + AMP (EC 6.3.4.5; ARGSUCCINSYN-RXN)
   enzyme: argininosuccinate synthase, encoded by EVM.TU.SUPERCONTIG_111.34
3. L-arginino-succinate => L-arginine + fumarate (EC 4.3.2.1; ARGSUCCINLYA-RXN)
   enzyme: argininosuccinate lyase, encoded by EVM.TU.SUPERCONTIG_21.21

Genes (5): EVM.TU.SUPERCONTIG_3.330, EVM.TU.SUPERCONTIG_5.216, EVM.TU.SUPERCONTIG_119.93, EVM.TU.SUPERCONTIG_111.34, EVM.TU.SUPERCONTIG_21.21
